Organism: Malus domestica
Source: MdomesticaCyc enzyme list, placed on PMN pathways by enzyme name (computationally predicted pathway/genome database)

Reaction steps:
1. formaldehyde + glutathione => S-(hydroxymethyl)glutathione (EC 4.4.1.22; spontaneous)
2. S-(hydroxymethyl)glutathione + NAD(P)+ => S-formylglutathione + NAD(P)H + H+ (EC 1.1.1.284)
   enzyme: S-(hydroxymethyl)glutathione dehydrogenase, encoded by MD02G1284700, MD05G1186000, MD07G1090400, MD10G1174100
3. S-formylglutathione + H2O => H+ + formate + glutathione (EC 3.1.2.12)
   enzyme: S-formylglutathione hydrolase, encoded by MD12G1082500, MD14G1077300

Genes (6): MD02G1284700, MD05G1186000, MD07G1090400, MD10G1174100, MD12G1082500, MD14G1077300

Pathway name: formaldehyde oxidation II (glutathione-dependent)

Identifier: PWY-1801
Synonyms: formaldehyde oxidation II (GSH-dependent)
Pathway class: Formaldehyde Oxidation
Evidence in the reference record: experimental

Summary (from the reference record of this pathway):
This pathway is required for the detoxification of formaldehyde and occurs in both bacteria and eukaryotes. Two enzymes involved in this pathway have been characterized in Arabidopsis thaliana: S-formylglutathione hydrolase [PMID 11888210] and glutathione-dependent formaldehyde dehydrogenase [PMID 8944774, 17087482].
